Organism: Ruminococcus flavefaciens 007c. Proteins placed by automatic annotation (unreviewed entries).

Sub-pathway: GMP from XMP (L-Gln route)
Step 1 of 1: GMP synthase (glutamine-hydrolyzing) (EC 6.3.5.2). Genes: guaA (RF007C_04460, W7V3J3)
  XMP + L-glutamine + ATP + H2O = GMP + L-glutamate + AMP + diphosphate + 2 H(+) [RHEA:11680]

Not placed at a step:
Other members. Genes: RF007C_02955 (W7UME1)

Pathway: GMP biosynthesis (purine metabolism) in Ruminococcus flavefaciens 007c.
